Glycerophospholipid metabolism in Shigella dysenteriae Sd197 (part 1 of 2)
Subsystem of AGORA2 Shigella dysenteriae Sd197, a genome-scale metabolic model of Shigella dysenteriae Sd197, version 2.01. It holds 191 reactions and 34 genes.

1. 14-methyl-hexa-decanoyl-ACP[acyl-carrier-protein] transferase, EC 2.3.1.180
   14-methyl-hexa-decanoyl-ACP + CoA ⇌ acyl carrier protein + fa12coa,Anteiso-C17:0 CoA Anteisoheptadecanoyl-CoA  (cytosol)
   Genes: g.231.peg.1188

2. 2-methylbutanoyl-CoA[acyl-carrier-protein] transferase, EC 2.3.1.180
   2-methylbutanoyl-CoA(4-) + acyl carrier protein ⇌ 2-methylbutanoyl-ACP,2-methylbutyryl-ACP + CoA  (cytosol)
   Genes: g.231.peg.1188

3. 12-methyl-tetra-decanoyl-ACP[acyl-carrier-protein] transferase, EC 2.3.1.180
   12-methyl-tetra-decanoyl-ACP + CoA ⇌ acyl carrier protein + fa4coa,Anteiso-C15:0 CoA Anteisopentadecanoyl-CoA  (cytosol)
   Genes: g.231.peg.1188

4. 2-methylpropionyl-CoA[acyl-carrier-protein] transferase, EC 2.3.1.180
   acyl carrier protein + isobutyryl-CoA(4-) ⇌ 2-methylpropionyl-ACP,isobutyryl-ACP + CoA  (cytosol)
   Genes: g.231.peg.1188

5. 14-methyl-pentadecanoyl-ACP[acyl-carrier-protein] transferase, EC 2.3.1.180
   14-methyl-pentadecanoyl-ACP + CoA ⇌ acyl carrier protein + fa6coa,Iso-C16:0 CoA Isohexadecanoyl-CoA  (cytosol)
   Genes: g.231.peg.1188

6. 15-methyl-hexa-decanoyl-ACP[acyl-carrier-protein] transferase, EC 2.3.1.180
   15-methyl-hexa-decanoyl-ACP + CoA ⇌ acyl carrier protein + fa11coa, Iso-C17:0 CoA Isoheptadecanoyl-CoA  (cytosol)
   Genes: g.231.peg.1188

7. 13-methyl-tetra-decanoyl-ACP[acyl-carrier-protein] transferase, EC 2.3.1.180
   13-methyl-tetra-decanoyl-ACP + CoA ⇌ acyl carrier protein + fa3coa,Iso-C15:0 CoA Isopentadecanoyl-CoA  (cytosol)
   Genes: g.231.peg.1188

8. 12-methyl-tridecanoyl-ACP[acyl-carrier-protein] transferase, EC 2.3.1.180
   12-methyl-tridecanoyl-ACP + CoA ⇌ acyl carrier protein + fa1coa,Iso-C14:0 CoA Isotetradecanoyl-CoA  (cytosol)
   Genes: g.231.peg.1188

9. 3-methylbutanoyl-CoA[acyl-carrier-protein] transferase, EC 2.3.1.180
   acyl carrier protein + Isovaleryl-CoA ⇌ 3-methylbutanoyl-ACP,isovaleryl-ACP + CoA  (cytosol)
   Genes: g.231.peg.1188

10. hexadecanoyl-ACP[acyl-carrier-protein] transferase, EC 2.3.1.180
   CoA + Palmitoyl-ACP (n-C16:0ACP) ⇌ acyl carrier protein + Palmitoyl-CoA (n-C16:0CoA)  (cytosol)
   Genes: g.231.peg.1188

11. stearyl-ACP[acyl-carrier-protein] transferase, EC 2.3.1.180
   CoA + Octadecanoyl-ACP (n-C18:0ACP) ⇌ acyl carrier protein + Stearoyl-CoA (n-C18:0CoA)  (cytosol)
   Genes: g.231.peg.1188

12. tetradecanoyl-ACP[acyl-carrier-protein] transferase, EC 2.3.1.180
   CoA + Myristoyl-ACP (n-C14:0ACP) ⇌ acyl carrier protein + Tetradecanoyl-CoA (n-C14:0CoA)  (cytosol)
   Genes: g.231.peg.1188

13. myristoyl-1-acylglycerol-3-phosphate O-acyltransferase, EC 2.3.1.51
   1-tetradecanoyl-sn-glycerol 3-phosphate + Tetradecanoyl-CoA (n-C14:0CoA) → CoA + 1,2-ditetradecanoyl-sn-glycerol 3-phosphate  (cytosol)
   Genes: g.231.peg.3699

14. CDP-diacylglycerol synthetase (n-C14:0), EC 2.7.7.41
   CTP + H+ + 1,2-ditetradecanoyl-sn-glycerol 3-phosphate → CDP-1,2-ditetradecanoylglycerol + Diphosphate  (cytosol)
   Genes: g.231.peg.1447 or g.231.peg.1474 or g.231.peg.1147 or g.231.peg.1146

15. CDP-Diacylglycerol pyrophostatase (n-C14:0), EC 3.6.1.26
   CDP-1,2-ditetradecanoylglycerol + H2O → CMP + 2 H+ + 1,2-ditetradecanoyl-sn-glycerol 3-phosphate  (cytosol)
   Genes: g.231.peg.3929 or g.231.peg.3548

16. Phosphatidylglycerol synthase (n-C14:0), EC 2.7.8.5
   CDP-1,2-ditetradecanoylglycerol + Glycerol 3-phosphate → CMP + H+ + Phosphatidylglycerophosphate (ditetradecanoyl, n-C14:0)  (cytosol)
   Genes: g.231.peg.209 or g.231.peg.713

17. phosphatidylglycerol phosphate phosphatase (n-C14:0), EC 3.1.3.27
   H2O + Phosphatidylglycerophosphate (ditetradecanoyl, n-C14:0) → Phosphatidylglycerol (ditetradecanoyl, n-C14:0) + phosphate  (cytosol)
   Genes: g.231.peg.2634 or g.231.peg.748

18. myristoyl-cardiolipin synthase, EC 2.7.8.-
   2 Phosphatidylglycerol (ditetradecanoyl, n-C14:0) ⇌ cardiolipin (tetratetradecanoyl, n-C14:0) + Glycerol  (cytosol)
   Genes: g.231.peg.397 or g.231.peg.5551

19. palmitoyl-cardiolipin synthase, EC 2.7.8.-
   2 Phosphatidylglycerol (dihexadecanoyl, n-C16:0) ⇌ cardiolipin (tetrahexadecanoyl, n-C16:0) + Glycerol  (cytosol)
   Genes: g.231.peg.5551 or g.231.peg.397

20. stearoyl-cardiolipin synthase, EC 2.7.8.-
   2 Phosphatidylglycerol (dioctadecanoyl, n-C18:0) ⇌ cardiolipin (tetraoctadecanoyl, n-C18:0) + Glycerol  (cytosol)
   Genes: g.231.peg.5551 or g.231.peg.397

21. anteisopentadecanoyl-cardiolipin synthase, EC 2.7.8.-
   2 Phosphatidylglycerol (12-methyl-tetradecanoyl, anteiso-C15) ⇌ cardiolipin (12-methyl-tetradecanoyl, anteiso-C15) + Glycerol  (cytosol)
   Genes: g.231.peg.397 or g.231.peg.5551

22. anteisoheptadecanoyl-cardiolipin synthase, EC 2.7.8.-
   2 Phosphatidylglycerol (14-methyl-hexadecanoyl, anteiso-C17) ⇌ cardiolipin (14-methyl-hexadecanoyl, anteiso-C17) + Glycerol  (cytosol)
   Genes: g.231.peg.5551 or g.231.peg.397

23. isotetradecanoyl-cardiolipin synthase, EC 2.7.8.-
   2 Phosphatidylglycerol (12-methyltridecanoyl, iso-C14) ⇌ cardiolipin (12-methyl-tridecanoyl, iso-C14) + Glycerol  (cytosol)
   Genes: g.231.peg.397 or g.231.peg.5551

24. isopentadecanoyl-cardiolipin synthase, EC 2.7.8.-
   2 Phosphatidylglycerol (13-methyltetradecanoyl, iso-C15) ⇌ cardiolipin (13-methyl-tetradecanoyl, iso-C15) + Glycerol  (cytosol)
   Genes: g.231.peg.5551 or g.231.peg.397

25. isohexadecanoyl-cardiolipin synthase, EC 2.7.8.-
   2 Phosphatidylglycerol (14-methylpentadecanoyl, iso-C16) ⇌ cardiolipin (14-methyl-pentadecanoyl, iso-C16) + Glycerol  (cytosol)
   Genes: g.231.peg.5551 or g.231.peg.397

26. isoheptadecanoyl-cardiolipin synthase, EC 2.7.8.-
   2 Phosphatidylglycerol (15-methyl-hexadecanoyl, iso-C17) ⇌ cardiolipin (15-methyl-hexadecanoyl, iso-C17) + Glycerol  (cytosol)
   Genes: g.231.peg.5551 or g.231.peg.397

27. Glycerol dehydrogenase, EC 1.1.1.6
   Glycerol + NAD+ → glycerone + H+ + NADH  (cytosol)
   Genes: (g.231.peg.3087 or g.231.peg.5613) or (g.231.peg.3087 or g.231.peg.5613)

28. Glycerol Kinase, EC 2.7.1.30
   ATP + Glycerol → ADP + Glycerol 3-phosphate + H+  (cytosol)
   Genes: g.231.peg.3552

29. glycerol-3-phosphate acyltransferase (C12:0), EC 2.3.1.15
   Dodecanoyl-ACP (n-C12:0ACP) + Glycerol 3-phosphate → 1-acyl-sn-glycerol 3-phosphate(2-) + acyl carrier protein  (cytosol)
   Genes: g.231.peg.4582 or (g.231.peg.1666 and g.231.peg.3478)

30. 1-tetradecanoyl-sn-glycerol 3-phosphate O-acyltransferase (n-C12:0), EC 2.3.1.51
   1-acyl-sn-glycerol 3-phosphate(2-) + Dodecanoyl-ACP (n-C12:0ACP) → acyl carrier protein + 1,2-didodecanoyl-sn-glycerol 3-phosphate  (cytosol)
   Genes: g.231.peg.3699

31. CDP-diacylglycerol synthetase (n-C12:0), EC 2.7.7.41
   CTP + H+ + 1,2-didodecanoyl-sn-glycerol 3-phosphate → CDP-1,2-didodecanoylglycerol + Diphosphate  (cytosol)
   Genes: g.231.peg.1447 or g.231.peg.1146 or g.231.peg.1474 or g.231.peg.1147

32. CDP-Diacylglycerol pyrophostatase (n-C12:0), EC 3.6.1.26
   CDP-1,2-didodecanoylglycerol + H2O → CMP + 2 H+ + 1,2-didodecanoyl-sn-glycerol 3-phosphate  (cytosol)
   Genes: g.231.peg.3548 or g.231.peg.3929

33. Phosphatidylglycerol synthase (n-C12:0), EC 2.7.8.5
   CDP-1,2-didodecanoylglycerol + Glycerol 3-phosphate → CMP + H+ + Phosphatidylglycerophosphate (didodecanoyl, n-C12:0)  (cytosol)
   Genes: g.231.peg.713 or g.231.peg.209

34. phosphatidylglycerol phosphate phosphatase (n-C14:0), EC 3.1.3.27
   H2O + Phosphatidylglycerophosphate (didodecanoyl, n-C12:0) → Phosphatidylglycerol (didodecanoyl, n-C12:0) + phosphate  (cytosol)
   Genes: g.231.peg.2634 or g.231.peg.748

35. Phosphatidylserine syntase (n-C12:0), EC 2.7.8.8
   CDP-1,2-didodecanoylglycerol + L-serine → CMP + H+ + phosphatidylserine (didodecanoyl, n-C12:0)  (cytosol)
   Genes: g.231.peg.2319

36. Phosphatidylserine decarboxylase (n-C12:0), EC 4.1.1.65
   H+ + phosphatidylserine (didodecanoyl, n-C12:0) → CO2 + phosphatidylethanolamine (didodecanoyl, n-C12:0)  (cytosol)
   Genes: g.231.peg.4449

37. Lysophospholipase L1 (2-acylglycerophosphotidate, n-C12:0), EC 3.1.1.5
   1-acyl-sn-glycerol 3-phosphate(2-) + H2O → laurate + Glycerol 3-phosphate + H+  (cytosol)
   Genes: g.231.peg.4120

38. glycerol-3-phosphate acyltransferase (C14:0), EC 2.3.1.15
   Glycerol 3-phosphate + Myristoyl-ACP (n-C14:0ACP) → 1-tetradecanoyl-sn-glycerol 3-phosphate + acyl carrier protein  (cytosol)
   Genes: g.231.peg.4582 or (g.231.peg.1666 and g.231.peg.3478)

39. 1-tetradecanoyl-sn-glycerol 3-phosphate O-acyltransferase (n-C14:0), EC 2.3.1.51
   1-tetradecanoyl-sn-glycerol 3-phosphate + Myristoyl-ACP (n-C14:0ACP) → acyl carrier protein + 1,2-ditetradecanoyl-sn-glycerol 3-phosphate  (cytosol)
   Genes: g.231.peg.3699

40. Lysophospholipase L1 (2-acylglycerophosphotidate, n-C14:0), EC 3.1.1.5
   1-tetradecanoyl-sn-glycerol 3-phosphate + H2O → Glycerol 3-phosphate + H+ + tetradecanoate (n-C14:0)  (cytosol)
   Genes: g.231.peg.4120

41. glycerol-3-phosphate acyltransferase (C14:1), EC 2.3.1.15
   Glycerol 3-phosphate + cis-tetradec-7-enoyl-[acyl-carrier protein] (n-C14:1) → 1-tetradec-7-enoyl-sn-glycerol 3-phosphate + acyl carrier protein  (cytosol)
   Genes: g.231.peg.4582 or (g.231.peg.3478 and g.231.peg.1666)

42. 1-tetradec-7-enoyl-sn-glycerol 3-phosphate O-acyltransferase (n-C14:1), EC 2.3.1.51
   1-tetradec-7-enoyl-sn-glycerol 3-phosphate + cis-tetradec-7-enoyl-[acyl-carrier protein] (n-C14:1) → acyl carrier protein + 1,2-ditetradec-7-enoyl-sn-glycerol 3-phosphate  (cytosol)
   Genes: g.231.peg.3699

43. CDP-diacylglycerol synthetase (n-C14:1), EC 2.7.7.41
   CTP + H+ + 1,2-ditetradec-7-enoyl-sn-glycerol 3-phosphate → CDP-1,2-ditetradec-7-enoylglycerol + Diphosphate  (cytosol)
   Genes: g.231.peg.1146 or g.231.peg.1474 or g.231.peg.1147 or g.231.peg.1447

44. CDP-Diacylglycerol pyrophostatase (n-C14:1), EC 3.6.1.26
   CDP-1,2-ditetradec-7-enoylglycerol + H2O → CMP + 2 H+ + 1,2-ditetradec-7-enoyl-sn-glycerol 3-phosphate  (cytosol)
   Genes: g.231.peg.3929 or g.231.peg.3548

45. Phosphatidylglycerol synthase (n-C14:1), EC 2.7.8.5
   CDP-1,2-ditetradec-7-enoylglycerol + Glycerol 3-phosphate → CMP + H+ + Phosphatidylglycerophosphate (ditetradec-7-enoyl, n-C14:1)  (cytosol)
   Genes: g.231.peg.713 or g.231.peg.209

46. phosphatidylglycerol phosphate phosphatase (n-C14:1), EC 3.1.3.27
   H2O + Phosphatidylglycerophosphate (ditetradec-7-enoyl, n-C14:1) → Phosphatidylglycerol (ditetradec-7-enoyl, n-C14:1) + phosphate  (cytosol)
   Genes: g.231.peg.2634 or g.231.peg.748

47. Phosphatidylserine syntase (n-C14:1), EC 2.7.8.8
   CDP-1,2-ditetradec-7-enoylglycerol + L-serine → CMP + H+ + phosphatidylserine (ditetradec-7-enoyl, n-C14:1)  (cytosol)
   Genes: g.231.peg.2319

48. Phosphatidylserine decarboxylase (n-C14:1), EC 4.1.1.65
   H+ + phosphatidylserine (ditetradec-7-enoyl, n-C14:1) → CO2 + phosphatidylethanolamine (ditetradec-7-enoyl, n-C14:1)  (cytosol)
   Genes: g.231.peg.4449

49. Lysophospholipase L1 (2-acylglycerophosphotidate, n-C14:1), EC 3.1.1.5
   1-tetradec-7-enoyl-sn-glycerol 3-phosphate + H2O → Glycerol 3-phosphate + H+ + tetradecenoate (n-C14:1)  (cytosol)
   Genes: g.231.peg.4120

50. glycerol-3-phosphate acyltransferase (C16:0), EC 2.3.1.15
   Glycerol 3-phosphate + Palmitoyl-ACP (n-C16:0ACP) → 1-hexadecanoyl-sn-glycerol 3-phosphate + acyl carrier protein  (cytosol)
   Genes: g.231.peg.4582 or (g.231.peg.3478 and g.231.peg.1666)

51. palmitoyl-1-acylglycerol-3-phosphate O-acyltransferase, EC 2.3.1.51
   1-hexadecanoyl-sn-glycerol 3-phosphate + Palmitoyl-CoA (n-C16:0CoA) → CoA + 1,2-dihexadecanoyl-sn-glycerol 3-phosphate  (cytosol)
   Genes: g.231.peg.3699

52. CDP-diacylglycerol synthetase (n-C16:0), EC 2.7.7.41
   CTP + H+ + 1,2-dihexadecanoyl-sn-glycerol 3-phosphate → CDP-1,2-dihexadecanoylglycerol + Diphosphate  (cytosol)
   Genes: g.231.peg.1447 or g.231.peg.1474 or g.231.peg.1147 or g.231.peg.1146

53. CDP-Diacylglycerol pyrophostatase (n-C16:0), EC 3.6.1.26
   CDP-1,2-dihexadecanoylglycerol + H2O → CMP + 2 H+ + 1,2-dihexadecanoyl-sn-glycerol 3-phosphate  (cytosol)
   Genes: g.231.peg.3548 or g.231.peg.3929

54. Phosphatidylglycerol synthase (n-C16:0), EC 2.7.8.5
   CDP-1,2-dihexadecanoylglycerol + Glycerol 3-phosphate → CMP + H+ + Phosphatidylglycerophosphate (dihexadecanoyl, n-C16:0)  (cytosol)
   Genes: g.231.peg.713 or g.231.peg.209

55. phosphatidylglycerol phosphate phosphatase (n-C16:0), EC 3.1.3.27
   H2O + Phosphatidylglycerophosphate (dihexadecanoyl, n-C16:0) → Phosphatidylglycerol (dihexadecanoyl, n-C16:0) + phosphate  (cytosol)
   Genes: g.231.peg.2634 or g.231.peg.748

56. Phosphatidylserine syntase (n-C16:0), EC 2.7.8.8
   CDP-1,2-dihexadecanoylglycerol + L-serine → CMP + H+ + phosphatidylserine (dihexadecanoyl, n-C16:0)  (cytosol)
   Genes: g.231.peg.2319

57. Phosphatidylserine decarboxylase (n-C16:0), EC 4.1.1.65
   H+ + phosphatidylserine (dihexadecanoyl, n-C16:0) → CO2 + phosphatidylethanolamine (dihexadecanoyl, n-C16:0)  (cytosol)
   Genes: g.231.peg.4449

58. 1-hexadecanoyl-sn-glycerol 3-phosphate O-acyltransferase (n-C16:0), EC 2.3.1.51
   1-hexadecanoyl-sn-glycerol 3-phosphate + Palmitoyl-ACP (n-C16:0ACP) → acyl carrier protein + 1,2-dihexadecanoyl-sn-glycerol 3-phosphate  (cytosol)
   Genes: g.231.peg.3699

59. Lysophospholipase L1 (2-acylglycerophosphotidate, n-C16:0), EC 3.1.1.5
   1-hexadecanoyl-sn-glycerol 3-phosphate + H2O → Glycerol 3-phosphate + H+ + Hexadecanoate (n-C16:0)  (cytosol)
   Genes: g.231.peg.4120

60. glycerol-3-phosphate acyltransferase (C16:1), EC 2.3.1.15
   Glycerol 3-phosphate + cis-hexadec-9-enoyl-[acyl-carrier protein] (n-C16:1) → 1-hexadec-9-enoyl-sn-glycerol 3-phosphate + acyl carrier protein  (cytosol)
   Genes: g.231.peg.4582 or (g.231.peg.3478 and g.231.peg.1666)

61. 1-hexadec-7-enoyl-sn-glycerol 3-phosphate O-acyltransferase (n-C16:1), EC 2.3.1.51
   1-hexadec-9-enoyl-sn-glycerol 3-phosphate + cis-hexadec-9-enoyl-[acyl-carrier protein] (n-C16:1) → acyl carrier protein + 1,2-dihexadec-9-enoyl-sn-glycerol 3-phosphate  (cytosol)
   Genes: g.231.peg.3699

62. CDP-diacylglycerol synthetase (n-C16:1), EC 2.7.7.41
   CTP + H+ + 1,2-dihexadec-9-enoyl-sn-glycerol 3-phosphate → CDP-1,2-dihexadec-9-enoylglycerol + Diphosphate  (cytosol)
   Genes: g.231.peg.1447 or g.231.peg.1146 or g.231.peg.1474 or g.231.peg.1147

63. CDP-Diacylglycerol pyrophostatase (n-C16:1), EC 3.6.1.26
   CDP-1,2-dihexadec-9-enoylglycerol + H2O → CMP + 2 H+ + 1,2-dihexadec-9-enoyl-sn-glycerol 3-phosphate  (cytosol)
   Genes: g.231.peg.3548 or g.231.peg.3929

64. Phosphatidylglycerol synthase (n-C16:1), EC 2.7.8.5
   CDP-1,2-dihexadec-9-enoylglycerol + Glycerol 3-phosphate → CMP + H+ + Phosphatidylglycerophosphate (dihexadec-9-enoyl, n-C16:1)  (cytosol)
   Genes: g.231.peg.713 or g.231.peg.209

65. phosphatidylglycerol phosphate phosphatase (n-C16:1), EC 3.1.3.27
   H2O + Phosphatidylglycerophosphate (dihexadec-9-enoyl, n-C16:1) → Phosphatidylglycerol (dihexadec-9-enoyl, n-C16:1) + phosphate  (cytosol)
   Genes: g.231.peg.2634 or g.231.peg.748

66. Phosphatidylserine syntase (n-C16:1), EC 2.7.8.8
   CDP-1,2-dihexadec-9-enoylglycerol + L-serine → CMP + H+ + phosphatidylserine (dihexadec-9-enoyl, n-C16:1)  (cytosol)
   Genes: g.231.peg.2319

67. Phosphatidylserine decarboxylase (n-C16:1), EC 4.1.1.65
   H+ + phosphatidylserine (dihexadec-9-enoyl, n-C16:1) → CO2 + phosphatidylethanolamine (dihexadec-9enoyl, n-C16:1)  (cytosol)
   Genes: g.231.peg.4449

68. Lysophospholipase L1 (2-acylglycerophosphotidate, n-C16:1), EC 3.1.1.5
   1-hexadec-9-enoyl-sn-glycerol 3-phosphate + H2O → Glycerol 3-phosphate + H+ + Hexadecenoate (n-C16:1)  (cytosol)
   Genes: g.231.peg.4120

69. glycerol-3-phosphate acyltransferase (C18:0), EC 2.3.1.15
   Glycerol 3-phosphate + Octadecanoyl-ACP (n-C18:0ACP) → 1-octadecanoyl-sn-glycerol 3-phosphate + acyl carrier protein  (cytosol)
   Genes: g.231.peg.4582 or (g.231.peg.1666 and g.231.peg.3478)

70. stearoyl-1-acylglycerol-3-phosphate O-acyltransferase, EC 2.3.1.51
   1-octadecanoyl-sn-glycerol 3-phosphate + Stearoyl-CoA (n-C18:0CoA) → CoA + 1,2-dioctadecanoyl-sn-glycerol 3-phosphate  (cytosol)
   Genes: g.231.peg.3699

71. CDP-diacylglycerol synthetase (n-C18:0), EC 2.7.7.41
   CTP + H+ + 1,2-dioctadecanoyl-sn-glycerol 3-phosphate → CDP-1,2-dioctadecanoylglycerol + Diphosphate  (cytosol)
   Genes: g.231.peg.1447 or g.231.peg.1146 or g.231.peg.1474 or g.231.peg.1147

72. CDP-Diacylglycerol pyrophostatase (n-C18:0), EC 3.6.1.26
   CDP-1,2-dioctadecanoylglycerol + H2O → CMP + 2 H+ + 1,2-dioctadecanoyl-sn-glycerol 3-phosphate  (cytosol)
   Genes: g.231.peg.3548 or g.231.peg.3929

73. Phosphatidylglycerol synthase (n-C18:0), EC 2.7.8.5
   CDP-1,2-dioctadecanoylglycerol + Glycerol 3-phosphate → CMP + H+ + Phosphatidylglycerophosphate (dioctadecanoyl, n-C18:0)  (cytosol)
   Genes: g.231.peg.209 or g.231.peg.713

74. phosphatidylglycerol phosphate phosphatase (n-C18:0), EC 3.1.3.27
   H2O + Phosphatidylglycerophosphate (dioctadecanoyl, n-C18:0) → Phosphatidylglycerol (dioctadecanoyl, n-C18:0) + phosphate  (cytosol)
   Genes: g.231.peg.2634 or g.231.peg.748

75. Phosphatidylserine syntase (n-C18:0), EC 2.7.8.8
   CDP-1,2-dioctadecanoylglycerol + L-serine → CMP + H+ + phosphatidylserine (dioctadecanoyl, n-C18:0)  (cytosol)
   Genes: g.231.peg.2319

76. Phosphatidylserine decarboxylase (n-C18:0), EC 4.1.1.65
   H+ + phosphatidylserine (dioctadecanoyl, n-C18:0) → CO2 + phosphatidylethanolamine (dioctadecanoyl, n-C18:0)  (cytosol)
   Genes: g.231.peg.4449

77. 1-octadecanoyl-sn-glycerol 3-phosphate O-acyltransferase (n-C18:0), EC 2.3.1.51
   1-octadecanoyl-sn-glycerol 3-phosphate + Octadecanoyl-ACP (n-C18:0ACP) → acyl carrier protein + 1,2-dioctadecanoyl-sn-glycerol 3-phosphate  (cytosol)
   Genes: g.231.peg.3699

78. Lysophospholipase L1 (2-acylglycerophosphotidate, n-C18:0), EC 3.1.1.5
   1-octadecanoyl-sn-glycerol 3-phosphate + H2O → Glycerol 3-phosphate + H+ + octadecanoate (n-C18:0)  (cytosol)
   Genes: g.231.peg.4120

79. glycerol-3-phosphate acyltransferase (C18:1), EC 2.3.1.15
   Glycerol 3-phosphate + cis-octadec-11-enoyl-[acyl-carrier protein] (n-C18:1) → 1-octadec-11-enoyl-sn-glycerol 3-phosphate + acyl carrier protein  (cytosol)
   Genes: g.231.peg.4582 or (g.231.peg.1666 and g.231.peg.3478)

80. 1-octadec-7-enoyl-sn-glycerol 3-phosphate O-acyltransferase (n-C18:1), EC 2.3.1.51
   1-octadec-11-enoyl-sn-glycerol 3-phosphate + cis-octadec-11-enoyl-[acyl-carrier protein] (n-C18:1) → acyl carrier protein + 1,2-dioctadec-11-enoyl-sn-glycerol 3-phosphate  (cytosol)
   Genes: g.231.peg.3699

81. CDP-diacylglycerol synthetase (n-C18:1), EC 2.7.7.41
   CTP + H+ + 1,2-dioctadec-11-enoyl-sn-glycerol 3-phosphate → CDP-1,2-dioctadec-11-enoylglycerol + Diphosphate  (cytosol)
   Genes: g.231.peg.1447 or g.231.peg.1474 or g.231.peg.1147 or g.231.peg.1146

82. CDP-Diacylglycerol pyrophostatase (n-C18:1), EC 3.6.1.26
   CDP-1,2-dioctadec-11-enoylglycerol + H2O → CMP + 2 H+ + 1,2-dioctadec-11-enoyl-sn-glycerol 3-phosphate  (cytosol)
   Genes: g.231.peg.3929 or g.231.peg.3548

83. Phosphatidylglycerol synthase (n-C18:1), EC 2.7.8.5
   CDP-1,2-dioctadec-11-enoylglycerol + Glycerol 3-phosphate → CMP + H+ + Phosphatidylglycerophosphate (dioctadec-11-enoyl, n-C18:1)  (cytosol)
   Genes: g.231.peg.209 or g.231.peg.713

84. phosphatidylglycerol phosphate phosphatase (n-C18:1), EC 3.1.3.27
   H2O + Phosphatidylglycerophosphate (dioctadec-11-enoyl, n-C18:1) → Phosphatidylglycerol (dioctadec-11-enoyl, n-C18:1) + phosphate  (cytosol)
   Genes: g.231.peg.2634 or g.231.peg.748

85. Phosphatidylserine syntase (n-C18:1), EC 2.7.8.8
   CDP-1,2-dioctadec-11-enoylglycerol + L-serine → CMP + H+ + phosphatidylserine (dioctadec-11-enoyl, n-C18:1)  (cytosol)
   Genes: g.231.peg.2319

86. Phosphatidylserine decarboxylase (n-C18:1), EC 4.1.1.65
   H+ + phosphatidylserine (dioctadec-11-enoyl, n-C18:1) → CO2 + phosphatidylethanolamine (dioctadec-11-enoyl, n-C18:1)  (cytosol)
   Genes: g.231.peg.4449

87. Lysophospholipase L1 (2-acylglycerophosphotidate, n-C18:1), EC 3.1.1.5
   1-octadec-11-enoyl-sn-glycerol 3-phosphate + H2O → Glycerol 3-phosphate + H+ + octadecenoate (n-C18:1)  (cytosol)
   Genes: g.231.peg.4120

88. anteisopentadecanoyl-glycerol-3-phosphate O-acyltransferase, EC 2.3.1.15
   fa4coa,Anteiso-C15:0 CoA Anteisopentadecanoyl-CoA + Glycerol 3-phosphate + H+ → 1-anteisopentadecanoyl-sn-glycerol 3-phosphate (12-methyl-tetradecanoyl, anteiso-C15) + CoA  (cytosol)
   Genes: g.231.peg.4582 or (g.231.peg.3478 and g.231.peg.1666)

89. anteisopentadecanoyl-1-acylglycerol-3-phosphate O-acyltransferase, EC 2.3.1.51
   1-anteisopentadecanoyl-sn-glycerol 3-phosphate (12-methyl-tetradecanoyl, anteiso-C15) + fa4coa,Anteiso-C15:0 CoA Anteisopentadecanoyl-CoA → CoA + H+ + 1,2-dianteisopentadecanoyl-sn-glycerol 3-phosphate (12-methyl-tetradecanoyl, anteiso-C15)  (cytosol)
   Genes: g.231.peg.3699

90. anteisopentadecanoyl-phosphatidate cytidylyltransferase, EC 2.7.7.41
   CTP + H+ + 1,2-dianteisopentadecanoyl-sn-glycerol 3-phosphate (12-methyl-tetradecanoyl, anteiso-C15) → CDP-1,2-dianteisopentadecanoylglycerol (12-methyl-tetradecanoyl, anteiso-C15) + Diphosphate  (cytosol)
   Genes: g.231.peg.1447 or g.231.peg.1474 or g.231.peg.1147 or g.231.peg.1146

91. anteisopentadecanoyl-CDPdiacylglycerolsn-glycerol-3-phosphate 3-phosphatidyltransferase, EC 2.7.8.5
   CDP-1,2-dianteisopentadecanoylglycerol (12-methyl-tetradecanoyl, anteiso-C15) + Glycerol 3-phosphate → CMP + H+ + Phosphatidylglycerophosphate (12-methyl-tetradecanoyl, anteiso-C15)  (cytosol)
   Genes: g.231.peg.713 or g.231.peg.209

92. anteisopentadecanoyl-Phosphatidylglycerophosphate phosphohydrolase, EC 3.1.3.27
   H2O + Phosphatidylglycerophosphate (12-methyl-tetradecanoyl, anteiso-C15) → Phosphatidylglycerol (12-methyl-tetradecanoyl, anteiso-C15) + phosphate  (cytosol)
   Genes: g.231.peg.2634 or g.231.peg.748

93. anteisopentadecanoyl-CDPdiacylglycerol-serine O-phosphatidyltransferase, EC 2.7.8.8
   CDP-1,2-dianteisopentadecanoylglycerol (12-methyl-tetradecanoyl, anteiso-C15) + L-serine → CMP + H+ + Phosphatidylserine (12-methyl-tetradecanoyl, anteiso-C15)  (cytosol)
   Genes: g.231.peg.2319

94. anteisopentadecanoyl-phosphatidylserine decarboxylase, EC 4.1.1.65
   H+ + Phosphatidylserine (12-methyl-tetradecanoyl, anteiso-C15) → CO2 + Phosphatidylethanolamine (12-methyl-tetradecanoyl, anteiso-C15)  (cytosol)
   Genes: g.231.peg.4449

95. anteisoheptadecanoyl-glycerol-3-phosphate O-acyltransferase, EC 2.3.1.15
   fa12coa,Anteiso-C17:0 CoA Anteisoheptadecanoyl-CoA + Glycerol 3-phosphate → 1-anteisoheptadecanoyl-sn-glycerol 3-phosphate (14-methyl-hexadecanoyl, anteiso-C17) + CoA  (cytosol)
   Genes: g.231.peg.4582 or (g.231.peg.1666 and g.231.peg.3478)

96. anteisoheptadecanoyl-1-acylglycerol-3-phosphate O-acyltransferase, EC 2.3.1.51
   1-anteisoheptadecanoyl-sn-glycerol 3-phosphate (14-methyl-hexadecanoyl, anteiso-C17) + fa12coa,Anteiso-C17:0 CoA Anteisoheptadecanoyl-CoA → CoA + 1,2-dianteisoheptadecanoyl-sn-glycerol 3-phosphate (14-methyl-hexadecanoyl, anteiso-C17)  (cytosol)
   Genes: g.231.peg.3699

97. anteisoheptadecanoyl-phosphatidate cytidylyltransferase, EC 2.7.7.41
   CTP + H+ + 1,2-dianteisoheptadecanoyl-sn-glycerol 3-phosphate (14-methyl-hexadecanoyl, anteiso-C17) → CDP-1,2-dianteisoheptadecanoylglycerol (14-methyl-hexadecanoyl, anteiso-C17) + Diphosphate  (cytosol)
   Genes: g.231.peg.1474 or g.231.peg.1147 or g.231.peg.1146 or g.231.peg.1447